Peptidoglycan biosynthesis in Brevinema andersonii

Class: Cell wall biogenesis. Proteins placed by automatic annotation (unreviewed entries).

Member: D-alanine--D-alanine ligase (EC 6.3.2.4). Genes: ddl (SAMN02745150_01120, A0A1I1EJI8)
  2 D-alanine + ATP = D-alanyl-D-alanine + ADP + phosphate + H(+) [RHEA:11224]
Member: UDP-N-acetylmuramate dehydrogenase (EC 1.3.1.98). Genes: murB (SAMN02745150_00549, A0A1I1DPH2)
  UDP-N-acetyl-alpha-D-muramate + NADP(+) = UDP-N-acetyl-3-O-(1-carboxyvinyl)-alpha-D-glucosamine + NADPH + H(+) [RHEA:12248]
Member: glutamate racemase (EC 5.1.1.3). Genes: murI (SAMN02745150_00594, A0A1I1DKS4)
  L-glutamate = D-glutamate [RHEA:12813]
Member: UDP-N-acetylmuramoyl-L-alanine--D-glutamate ligase (EC 6.3.2.9). Genes: murD (SAMN02745150_00119, A0A1I1CZE0)
  UDP-N-acetyl-alpha-D-muramoyl-L-alanine + D-glutamate + ATP = UDP-N-acetyl-alpha-D-muramoyl-L-alanyl-D-glutamate + ADP + phosphate + H(+) [RHEA:16429]
Member: UDP-N-acetylglucosamine 1-carboxyvinyltransferase (EC 2.5.1.7). Genes: murA (SAMN02745150_01129, A0A1I1EJX7)
  phosphoenolpyruvate + UDP-N-acetyl-alpha-D-glucosamine = UDP-N-acetyl-3-O-(1-carboxyvinyl)-alpha-D-glucosamine + phosphate [RHEA:18681]
Member: UDP-N-acetylmuramate--L-alanine ligase (EC 6.3.2.8). Genes: murC (SAMN02745150_00255, A0A1I1D2V8)
  UDP-N-acetyl-alpha-D-muramate + L-alanine + ATP = UDP-N-acetyl-alpha-D-muramoyl-L-alanine + ADP + phosphate + H(+) [RHEA:23372]
Member: UDP-N-acetylmuramoyl-L-alanyl-D-glutamate--2,6-diaminopimelate ligase (EC 6.3.2.13). Genes: murE (SAMN02745150_00126, A0A1I1D0U9)
  UDP-N-acetyl-alpha-D-muramoyl-L-alanyl-D-glutamate + meso-2,6-diaminopimelate + ATP = UDP-N-acetyl-alpha-D-muramoyl-L-alanyl-gamma-D-glutamyl-meso-2,6-diaminopimelate + ADP + phosphate + H(+) [RHEA:23676]
Member: UDP-N-acetylmuramoyl-tripeptide--D-alanyl-D-alanine ligase (EC 6.3.2.10). Genes: SAMN02745150_01054 (A0A1I1EHJ9)
  D-alanyl-D-alanine + UDP-N-acetyl-alpha-D-muramoyl-L-alanyl-gamma-D-glutamyl-meso-2,6-diaminopimelate + ATP = UDP-N-acetyl-alpha-D-muramoyl-L-alanyl-gamma-D-glutamyl-meso-2,6-diaminopimeloyl-D-alanyl-D-alanine + ADP + phosphate + H(+) [RHEA:28374]
Member: phospho-N-acetylmuramoyl-pentapeptide-transferase (EC 2.7.8.13). Genes: mraY (SAMN02745150_00202, A0A1I1D162)
  UDP-N-acetyl-alpha-D-muramoyl-L-alanyl-gamma-D-glutamyl-meso-2,6-diaminopimeloyl-D-alanyl-D-alanine + di-trans,octa-cis-undecaprenyl phosphate = di-trans,octa-cis-undecaprenyl diphospho-N-acetyl-alpha-D-muramoyl-L-alanyl-D-glutamyl-meso-2,6-diaminopimeloyl-D-alanyl-D-alanine + UMP [RHEA:28386]
Member: undecaprenyldiphospho-muramoylpentapeptide beta-N-acetylglucosaminyltransferase (EC 2.4.1.227). Genes: murG (SAMN02745150_00545, A0A1I1DHF7)
  di-trans,octa-cis-undecaprenyl diphospho-N-acetyl-alpha-D-muramoyl-L-alanyl-D-glutamyl-meso-2,6-diaminopimeloyl-D-alanyl-D-alanine + UDP-N-acetyl-alpha-D-glucosamine = di-trans,octa-cis-undecaprenyl diphospho-[N-acetyl-alpha-D-glucosaminyl-(1->4)]-N-acetyl-alpha-D-muramoyl-L-alanyl-D-glutamyl-meso-2,6-diaminopimeloyl-D-alanyl-D-alanine + UDP + H(+) [RHEA:31227]
